Nitrate reduction (assimilation) in Neolentinus lepideus HHB14362 ss-1

Class: Nitrogen metabolism. Proteins placed by automatic annotation (unreviewed entries).

Member: nitrite reductase [NAD(P)H] (EC 1.7.1.4); nitrite reductase (NADH) (EC 1.7.1.15). Genes: NEOLEDRAFT_1153549 (A0A165VW68)
  NH4(+) + 3 NAD(+) + 2 H2O = nitrite + 3 NADH + 5 H(+) [RHEA:24628]
  NH4(+) + 3 NADP(+) + 2 H2O = nitrite + 3 NADPH + 5 H(+) [RHEA:24632]
